# Sulfur relay system - Dictyostelium discoideum (cellular slime mold)
KEGG pathway ddi04122
Organism: Dictyostelium discoideum (cellular slime mold) (Eukaryotes > Protists > Amoebozoa > Dictyostelia)
Genes are placed on KEGG's reference pathway by orthology. The organism may not use every step.
Class: Genetic Information Processing > Folding, sorting and degradation

Ubiquitin and ubiquitin-like proteins (Ubls) are signalling messengers that control many cellular functions, such as cell proliferation, apoptosis, and DNA repair. It is suggested that Ub-protein modification evolved from prokaryotic sulfurtransfer systems. Molybdenum cofactor (Moco) and thiamin are sulfur-containing cofactors whose biosynthesis includes a key sulfur transfer step that uses unique sulfur carrier proteins, MoaD and ThiS. Ubiquitin, MoaD, and ThiS are all structurally related proteins whose C-termini are activated through adenylation by homologous E1-like enzymes. s2T biosynthesis may share similar chemistry with Moco and thiamin synthesis. In Saccharomyces cerevisiae, Urm1 and Uba4 function as part of a ubl protein conjugation system, though they have sequence homology to bacterial sulfur-transfer enzymes and the ability to function in sulfur transfer.

[Interactions and regulation (reference wiring, genes placed by orthology)]
  DDB_G0279287 [iscS] activates DDB_G0291816 [TST].
  DDB_G0291816 [TST] activates mocs3.
  ctu1 activates ctu2.
  DDB_G0279287 [iscS] activates mocs3.
  DDB_G0283737 [URM1] activates mocs3.
  mocs2l binds mocs3 and mocs2s.

[Genes]
  DDB_G0279287: cysteine desulfurase, mitochondrial precursor [K04487; EC 2.8.1.7]
  DDB_G0291816: hypothetical protein [K01011; EC 2.8.1.1, 2.8.1.2]
  DDB_G0283737: hypothetical protein [K12161]
  mocs3 (DDB_G0267980): molybdenum cofactor synthesis 3 [K11996; EC 2.7.7.80, 2.8.1.11]
  ctu1 (DDB_G0282921): ATP-binding domain-containing protein 3 [K14168; EC 2.7.7.-]
  ctu2 (DDB_G0268714): cytosolic thiouridylase subunit 2 [K14169]
  mocs2s (DDB_G0285133): molybdenum cofactor synthesis protein 2 small subunit [K21232]
  mocs2l (DDB_G0271864): molybdenum cofactor synthesis protein 2 large subunit [K03635; EC 2.8.1.12]
  mocs1 (DDB_G0285137): molybdenum cofactor synthesis 1 [K03639; EC 4.1.99.22]
